Exopolysaccharide biosynthesis - Leuconostoc lactis
KEGG pathway llf00543
Organism: Leuconostoc lactis (Prokaryotes > Bacteria > Bacilli > Leuconostoc)
Genes are placed on KEGG's reference pathway by orthology. The organism may not use every step.
Class: Metabolism > Glycan biosynthesis and metabolism

Genes
* BCR17_06200: putative glycosyltransferase, exosortase G system-associated [K11936; EC 2.4.1.-]
* BCR17_06220: putative glycosyltransferase, exosortase G system-associated [K11936; EC 2.4.1.-]
* BCR17_06615: hypothetical protein [K00640; EC 2.3.1.30]
